Sobic.006G094500 targets
Sorghum bicolor, PlantRegMap

Method: promoter motif matches that lie in conserved elements or pass the FunTFBS conservation filter

Targets with a functional binding site (FunTFBS) (50):
Sobic.001G097400, Sobic.001G097500, Sobic.001G110950, Sobic.001G122000, Sobic.001G139500, Sobic.001G205100, Sobic.001G217100, Sobic.001G407100, Sobic.001G520600, Sobic.001G524100, Sobic.001G529700, Sobic.002G008600, Sobic.002G114400, Sobic.002G114501, Sobic.002G281850, Sobic.002G298201, Sobic.002G371600, Sobic.002G427400, Sobic.003G026400, Sobic.003G091500, Sobic.003G164300, Sobic.003G209000, Sobic.003G398100, Sobic.004G074600, Sobic.004G263200,
Sobic.004G263300, Sobic.006G114700, Sobic.006G131700, Sobic.006G186600, Sobic.007G017200, Sobic.007G026700, Sobic.007G026900, Sobic.007G065500, Sobic.007G134100, Sobic.007G157550, Sobic.007G165300, Sobic.007G219400, Sobic.008G021100, Sobic.008G064700, Sobic.008G127800, Sobic.008G169650, Sobic.009G056300, Sobic.009G139200, Sobic.009G229800, Sobic.010G176200, Sobic.010G182700, Sobic.010G224100, Sobic.010G269600, Sobic.010G271901, Sobic.010G275500

Targets with a motif in a conserved element (375):
Sobic.010G095300 Sobic.004G043600 Sobic.006G230300 Sobic.003G243500 Sobic.003G294700 Sobic.003G261566 Sobic.008G130900 Sobic.002G365700 Sobic.010G070500 Sobic.002G296400 Sobic.002G115500 Sobic.004G351500 Sobic.004G350900 Sobic.008G018500 Sobic.006G214800 Sobic.002G384800 Sobic.003G372700 Sobic.007G097700 Sobic.007G034400 Sobic.001G413100 Sobic.008G037700 Sobic.010G183300 Sobic.005G011400 Sobic.001G012100 Sobic.009G038701
Sobic.007G179600 Sobic.004G082101 Sobic.003G402000 Sobic.001G120100 Sobic.003G114600 Sobic.004G183100 Sobic.008G062900 Sobic.004G275900 Sobic.001G507500 Sobic.001G472732 Sobic.001G492100 Sobic.001G018400 Sobic.003G129800 Sobic.003G184400 Sobic.003G433750 Sobic.007G122700 Sobic.009G029800 Sobic.001G092500 Sobic.007G098900 Sobic.008G074800 Sobic.009G040800 Sobic.003G185000 Sobic.001G106000 Sobic.003G420201 Sobic.003G143700
Sobic.004G056400 Sobic.001G061000 Sobic.002G361800 Sobic.003G085000 Sobic.008G161800 Sobic.010G194700 Sobic.003G085800 Sobic.006G231600 Sobic.010G073500 Sobic.002G257400 Sobic.008G098300 Sobic.003G247400 Sobic.004G034700 Sobic.001G060300 Sobic.004G312800 Sobic.004G324900 Sobic.010G162000 Sobic.006G177700 Sobic.004G039500 Sobic.004G344700 Sobic.001G501400 Sobic.006G083800 Sobic.004G023100 Sobic.009G219900 Sobic.003G257501
Sobic.003G377000 Sobic.004G140600 Sobic.010G079500 Sobic.010G030100 Sobic.003G267300 Sobic.002G284400 Sobic.002G376000 Sobic.002G352600 Sobic.003G330500 Sobic.003G093800 Sobic.003G343100 Sobic.006G098400 Sobic.001G036800 Sobic.003G160000 Sobic.001G374500 Sobic.006G082700 Sobic.001G378200 Sobic.004G315200 Sobic.008G081700 Sobic.002G257500 Sobic.006G109500 Sobic.003G062300 Sobic.009G056800 Sobic.007G054100 Sobic.003G121200
Sobic.006G092800 Sobic.003G338250 Sobic.001G405300 Sobic.004G342600 Sobic.006G095200 Sobic.003G353200 Sobic.003G188500 Sobic.003G205400 Sobic.001G428500 Sobic.010G070600 Sobic.001G204000 Sobic.010G015000 Sobic.006G238100 Sobic.001G421100 Sobic.004G297100 Sobic.010G093600 Sobic.007G184400 Sobic.009G102700 Sobic.001G435800 Sobic.007G210400 Sobic.001G525000 Sobic.003G258300 Sobic.006G187000 Sobic.001G026950 Sobic.003G104350
Sobic.008G171800 Sobic.006G275600 Sobic.003G351150 Sobic.010G193900 Sobic.001G068800 Sobic.007G023800 Sobic.003G291000 Sobic.009G198350 Sobic.005G031100 Sobic.004G162600 Sobic.001G010800 Sobic.003G372600 Sobic.006G056700 Sobic.003G123100 Sobic.003G038300 Sobic.007G037000 Sobic.004G235200 Sobic.001G081300 Sobic.004G035300 Sobic.006G223200 Sobic.009G071700 Sobic.006G131200 Sobic.001G187900 Sobic.002G139600 Sobic.004G184700
Sobic.009G079801 Sobic.009G069200 Sobic.001G134300 Sobic.004G356000 Sobic.002G179300 Sobic.008G154801 Sobic.003G106500 Sobic.006G016700 Sobic.001G081400 Sobic.008G162900 Sobic.004G273600 Sobic.009G149400 Sobic.009G202400 Sobic.006G207200 Sobic.004G251300 Sobic.007G200500 Sobic.001G483100 Sobic.004G100100 Sobic.007G019300 Sobic.001G393800 Sobic.001G178200 Sobic.001G434450 Sobic.001G144600 Sobic.001G413200 Sobic.003G293000
Sobic.004G283500 Sobic.006G082000 Sobic.001G185000 Sobic.003G107800 Sobic.004G010900 Sobic.002G019750 Sobic.001G341900 Sobic.002G310200 Sobic.001G478000 Sobic.010G051200 Sobic.005G199200 Sobic.010G255600 Sobic.001G027000 Sobic.009G189501 Sobic.001G214600 Sobic.006G182900 Sobic.008G026700 Sobic.006G075500 Sobic.006G232800 Sobic.006G168000 Sobic.003G098650 Sobic.004G050400 Sobic.001G051600 Sobic.005G045300 Sobic.009G219100
Sobic.010G253000 Sobic.006G076300 Sobic.006G217000 Sobic.010G002800 Sobic.008G000600 Sobic.003G435300 Sobic.001G044800 Sobic.006G215050 Sobic.006G154900 Sobic.004G173200 Sobic.010G100800 Sobic.001G407900 Sobic.001G536000 Sobic.010G062600 Sobic.009G245700 Sobic.003G248500 Sobic.004G102000 Sobic.006G052800 Sobic.007G073750 Sobic.009G229500 Sobic.008G131000 Sobic.001G399300 Sobic.003G257600 Sobic.001G347201 Sobic.004G319800
Sobic.002G377800 Sobic.002G209800 Sobic.002G323300 Sobic.004G041900 Sobic.001G047500 Sobic.004G273100 Sobic.006G282200 Sobic.007G050400 Sobic.009G024600 Sobic.008G134800 Sobic.006G135100 Sobic.002G154100 Sobic.006G221400 Sobic.003G412100 Sobic.001G300450 Sobic.001G261440 Sobic.006G083300 Sobic.009G050900 Sobic.006G204700 Sobic.001G296800 Sobic.007G219800 Sobic.001G415800 Sobic.002G315200 Sobic.003G150500 Sobic.003G028300
Sobic.009G027000 Sobic.001G412350 Sobic.004G099500 Sobic.003G374500 Sobic.003G305100 Sobic.003G223200 Sobic.003G085566 Sobic.001G020500 Sobic.010G267400 Sobic.008G057700 Sobic.001G477900 Sobic.K005300 Sobic.004G309100 Sobic.008G164600 Sobic.010G238800 Sobic.004G009800 Sobic.003G388000 Sobic.003G098700 Sobic.001G353200 Sobic.006G157400 Sobic.002G163400 Sobic.006G172400 Sobic.002G431100 Sobic.003G441900 Sobic.003G423700
Sobic.001G476600 Sobic.010G141500 Sobic.006G231500 Sobic.001G144001 Sobic.007G163800 Sobic.001G031400 Sobic.005G049200 Sobic.004G319900 Sobic.002G019600 Sobic.004G023000 Sobic.004G104250 Sobic.006G039400 Sobic.009G072066 Sobic.006G168100 Sobic.001G477350 Sobic.009G102900 Sobic.004G070800 Sobic.001G531100 Sobic.003G305200 Sobic.003G413800 Sobic.004G107300 Sobic.004G162500 Sobic.002G371200 Sobic.004G200866 Sobic.001G100200
Sobic.004G280301 Sobic.006G206000 Sobic.001G519000 Sobic.006G184500 Sobic.004G344800 Sobic.001G100800 Sobic.010G013000 Sobic.003G394500 Sobic.004G034400 Sobic.001G525101 Sobic.001G280900 Sobic.008G012900 Sobic.001G528400 Sobic.004G261300 Sobic.008G039600 Sobic.004G177100 Sobic.003G055200 Sobic.006G180300 Sobic.003G024500 Sobic.009G010900 Sobic.001G198700 Sobic.006G049633 Sobic.003G331500 Sobic.003G362000 Sobic.003G202300
Sobic.003G233332 Sobic.010G266500 Sobic.009G251300 Sobic.004G333900 Sobic.003G259700 Sobic.006G246600 Sobic.006G084500 Sobic.010G083300 Sobic.003G202400 Sobic.004G153501 Sobic.010G240900 Sobic.008G167401 Sobic.001G052400 Sobic.010G053900 Sobic.008G127200 Sobic.009G042000 Sobic.001G387200 Sobic.003G319050 Sobic.005G043800 Sobic.001G121800 Sobic.004G256100 Sobic.007G217000 Sobic.006G224800 Sobic.002G004100 Sobic.005G175200
Sobic.001G023400 Sobic.001G077400 Sobic.008G015300 Sobic.007G115200 Sobic.008G163600 Sobic.010G277900 Sobic.006G172200 Sobic.004G306100 Sobic.001G494500 Sobic.003G138000 Sobic.001G249300 Sobic.010G092100 Sobic.008G171700 Sobic.002G268250 Sobic.002G380000 Sobic.003G258400 Sobic.006G079900 Sobic.006G082900 Sobic.002G033900 Sobic.001G352300 Sobic.006G102550 Sobic.001G226401 Sobic.002G262100 Sobic.005G059500 Sobic.004G042900
